A KEGG organism pathway
Organism: Sulfurihydrogenibium sp. YO3AOP1 (Prokaryotes > Bacteria > Aquificota > Sulfurihydrogenibium)
Genes are placed on KEGG's reference pathway by orthology. The organism may not use every step.

Interactions and regulation (reference wiring, genes placed by orthology):
  Orthophosphate is linked to SYO3AOP1_0746 [phoR] (relation type not given).
  SYO3AOP1_0746 [phoR] activates SYO3AOP1_0329 [phoB1] by phosphorylation.
  SYO3AOP1_0329 [phoB1] induces expression of SYO3AOP1_0738 [phoD].
  SYO3AOP1_0911 [glnD] activates SYO3AOP1_1074 [glnB]/SYO3AOP1_0047 [glnB].
  SYO3AOP1_1074 [glnB]/SYO3AOP1_0047 [glnB] activates SYO3AOP1_1165 [glnL].
  SYO3AOP1_1165 [glnL] activates SYO3AOP1_1166 [glnG] by phosphorylation.
  SYO3AOP1_1166 [glnG] induces expression of SYO3AOP1_1073 [glnA].
  Nitrogen is linked to SYO3AOP1_1165 [glnL] and SYO3AOP1_1038 [ntrY] (relation type not given).
  SYO3AOP1_1038 [ntrY] activates SYO3AOP1_0199 [ntrX] by phosphorylation.
  SYO3AOP1_1727 [rpoN] induces expression of SYO3AOP1_1012 [pilA]/SYO3AOP1_1011 [pilA].
  The complex of SYO3AOP1_0926 [cheA] + SYO3AOP1_1662 [mcp] + SYO3AOP1_0927 [cheW] activates SYO3AOP1_0930 [cheY] and SYO3AOP1_0924 [cheV] by phosphorylation.

Genes:
  SYO3AOP1_0746: histidine kinase [K07636; EC 2.7.13.3]
  SYO3AOP1_0329: two component transcriptional regulator, winged helix family [K07658]
  SYO3AOP1_0738: Alkaline phosphatase [K01113; EC 3.1.3.1]
  SYO3AOP1_0741: phosphate ABC transporter, periplasmic phosphate-binding protein [K02040]
  SYO3AOP1_0006: 2-alkenal reductase [K04771; EC 3.4.21.107]
  SYO3AOP1_1160: protease Do [K04771; EC 3.4.21.107]
  SYO3AOP1_0992: flagellin domain protein [K02406]
  SYO3AOP1_1667: RNA polymerase, sigma 28 subunit, FliA/WhiG [K02405]
  SYO3AOP1_1648: RNA polymerase, sigma 28 subunit, FliA/WhiG family [K02405]
  SYO3AOP1_0834: MotA/TolQ/ExbB proton channel [K02556]
  SYO3AOP1_0001: chromosomal replication initiator protein DnaA [K02313]
  SYO3AOP1_0911: UTP-GlnB uridylyltransferase, GlnD [K00990; EC 2.7.7.59]
  SYO3AOP1_1074: nitrogen regulatory protein P-II [K04751]
  SYO3AOP1_0047: nitrogen regulatory protein P-II [K04751]
  SYO3AOP1_1165: signal transduction histidine kinase, nitrogen specific, NtrB [K07708; EC 2.7.13.3]
  SYO3AOP1_1166: two component, sigma54 specific, transcriptional regulator, Fis family [K07712]
  SYO3AOP1_1073: glutamine synthetase, type I [K01915; EC 6.3.1.2]
  SYO3AOP1_1038: multi-sensor signal transduction histidine kinase [K13598; EC 2.7.13.3]
  SYO3AOP1_0199: two component, sigma54 specific, transcriptional regulator, Fis family [K13599]
  SYO3AOP1_0590: two component, sigma54 specific, transcriptional regulator, Fis family [K07714]
  SYO3AOP1_1727: RNA polymerase, sigma 54 subunit, RpoN [K03092]
  SYO3AOP1_1012: fimbrial protein [K02650]
  SYO3AOP1_1011: hypothetical protein [K02650]
  SYO3AOP1_1662: methyl-accepting chemotaxis sensory transducer [K03406]
  SYO3AOP1_0927: CheW protein [K03408]
  SYO3AOP1_0926: CheA signal transduction histidine kinase [K03407; EC 2.7.13.3]
  SYO3AOP1_0930: response regulator receiver protein [K03413]
  SYO3AOP1_0924: response regulator receiver modulated CheW protein [K03415]
  SYO3AOP1_1453: ubiquinol-cytochrome c reductase, iron-sulfur subunit [K00411; EC 7.1.1.8]
  SYO3AOP1_1454: Cytochrome b/b6 domain protein [K00412]
  SYO3AOP1_1455: cytochrome c class I [K00413]
  SYO3AOP1_0431: cytochrome c class I [K08738]
  SYO3AOP1_1579: cytochrome c class I [K08738]
  SYO3AOP1_0430: hypothetical protein [K08738]
  SYO3AOP1_0718: cytochrome c class I [K08738]
  SYO3AOP1_0160: Cytochrome-c oxidase [K00404; EC 7.1.1.9]
  SYO3AOP1_0159: cytochrome C oxidase mono-heme subunit/FixO [K00405]
  SYO3AOP1_1077: cytochrome bd ubiquinol oxidase subunit I [K00425; EC 7.1.1.7]
  SYO3AOP1_1076: cytochrome d ubiquinol oxidase, subunit II [K00426; EC 7.1.1.7]
  SYO3AOP1_1380: outer membrane efflux protein [K12340]
  SYO3AOP1_1131: outer membrane efflux protein [K12340]

Compounds on the reference map, across all species:
Oxygen; Orthophosphate; L-Glutamate; D-Glucose; Manganese; Oxaloacetate; Zinc cation; Succinate; L-Aspartate; L-Glutamine; Copper; Nitrite; D-Glucose 6-phosphate; Fumarate; (S)-Malate; Citrate; Acetoacetate; CO; Potassium cation; Nitrate; Hydrogen; Nickel; Magnesium cation; Ubiquinone; Nitric oxide; L-Noradrenaline; Nitrogen; L-Adrenaline; Menaquinone; L-Fucose; Trimethylamine N-oxide; Bacitracin; Tetrathionate; (3R)-3-Hydroxydodecanoyl-[acyl-carrier protein]; 2-Demethylmenaquinone; Fe-enterobactin; Vancomycin; Lead; Polymyxin B; N-(3-(S)-Hydroxybutyryl)homoserine lactone; 3-Hydroxy-palmitic acid methyl ester; Ramoplanin A2; Colistin sulfate; Fe3+; AI-2; 3',5'-Cyclic diGMP; CAI-1; 12-Methyltetradecanoic acid; cis-11-Methyl-2-dodecenoic acid; AIP-1; CSP; AIP-2; AIP-3; AIP-4; AgrD1 peptide

Name of this pathway: Two-component system - Sulfurihydrogenibium sp. YO3AOP1
KEGG pathway sul02020
Class: Environmental Information Processing > Signal transduction

Two-component signal transduction systems enable bacteria to sense, respond, and adapt to changes in their environment or in their intracellular state. Each two-component system consists of a sensor protein-histidine kinase (HK) and a response regulator (RR). In the prototypical two-component pathway, the sensor HK phosphorylates its own conserved His residue in response to a signal(s) in the environment. Subsequently, the phosphoryl group of HK is transferred onto a specific Asp residue on the RR. The activated RR can then effect changes in cellular physiology, often by regulating gene expression. Two-component pathways thus often enable cells to sense and respond to stimuli by inducing changes in transcription.

Related pathways:
  Oxidative phosphorylation; Peptidoglycan biosynthesis; Nitrogen metabolism; Bacterial chemotaxis; Flagellar assembly; Bacterial secretion system
